Pathway: Amino sugar and nucleotide sugar metabolism - Anaerocolumna sedimenticola
KEGG pathway anr00520
Organism: Anaerocolumna sedimenticola (Prokaryotes > Bacteria > Clostridia > Anaerocolumna)
Projected from a reference pathway through KEGG orthologs, so not all of it need apply to this organism.
Class: Metabolism > Carbohydrate metabolism

UDP-Gal biosynthesis, Gal => UDP-Gal (module M00554, complete in this genome)
Step 1: alpha-D-Galactose => alpha-D-Galactose 1-phosphate. ATP + alpha-D-Galactose <=> ADP + alpha-D-Galactose 1-phosphate (R01092, EC 2.7.1.6). Catalysed by galactokinase: Ana3638_14200.
Step 2: alpha-D-Galactose 1-phosphate <=> UDP-alpha-D-galactose. UDP-glucose + alpha-D-Galactose 1-phosphate <=> D-Glucose 1-phosphate + UDP-alpha-D-galactose (R00955, EC 2.7.7.12). Catalysed by UDPglucose--hexose-1-phosphate uridylyltransferase: galT (Ana3638_14210).

UDP-Galf biosynthesis, UDP-Glc => UDP-Galf (module M01004, complete in this genome)
Step 1: UDP-glucose <=> UDP-alpha-D-galactose (R00291, EC 5.1.3.2). Catalysed by UDP-glucose 4-epimerase: galE (Ana3638_14205), galE (Ana3638_22935).
Step 2: UDP-alpha-D-galactose <=> UDP-alpha-D-galactofuranose (R00505, EC 5.4.99.9). Catalysed by UDP-galactopyranose mutase: glf (Ana3638_18390).

UDP-MurNAc biosynthesis, Fru-6P => UDP-MurNAc (module M00995, partly present)
Step 1: D-Fructose 6-phosphate => D-Glucosamine 6-phosphate. Reaction R00768. No gene is listed for this step.
Step 2: D-Glucosamine 6-phosphate <=> alpha-D-Glucosamine 1-phosphate. alpha-D-Glucosamine 1-phosphate <=> D-Glucosamine 6-phosphate (R02060, EC 5.4.2.10). Catalysed by phosphoglucosamine mutase: Ana3638_03030.
Step 3: alpha-D-Glucosamine 1-phosphate => N-Acetyl-alpha-D-glucosamine 1-phosphate. Acetyl-CoA + alpha-D-Glucosamine 1-phosphate <=> CoA + N-Acetyl-alpha-D-glucosamine 1-phosphate (R05332, EC 2.3.1.157). Catalysed by bifunctional UDP-N-acetylglucosamine pyrophosphorylase / glucosamine-1-phosphate N-acetyltransferase: Ana3638_11320.
Step 4: N-Acetyl-alpha-D-glucosamine 1-phosphate => UDP-N-acetyl-alpha-D-glucosamine. UTP + N-Acetyl-alpha-D-glucosamine 1-phosphate <=> Diphosphate + UDP-N-acetyl-alpha-D-glucosamine (R00416, EC 2.7.7.23). Catalysed by bifunctional UDP-N-acetylglucosamine pyrophosphorylase / glucosamine-1-phosphate N-acetyltransferase: Ana3638_11320.
Step 5: UDP-N-acetyl-alpha-D-glucosamine => UDP-N-acetyl-3-(1-carboxyvinyl)-D-glucosamine. Phosphoenolpyruvate + UDP-N-acetyl-alpha-D-glucosamine <=> UDP-N-acetyl-3-(1-carboxyvinyl)-D-glucosamine + Orthophosphate (R00660, EC 2.5.1.7). Catalysed by UDP-N-acetylglucosamine 1-carboxyvinyltransferase: Ana3638_05970, murA (Ana3638_15750), murA (Ana3638_17320).
Step 6: UDP-N-acetyl-3-(1-carboxyvinyl)-D-glucosamine => UDP-N-acetylmuramate. UDP-N-acetylmuramate + NAD+ <=> UDP-N-acetyl-3-(1-carboxyvinyl)-D-glucosamine + NADH + H+ (R03191, EC 1.3.1.98). Catalysed by UDP-N-acetylmuramate dehydrogenase: murB (Ana3638_07975). Alternatively: UDP-N-acetylmuramate + NADP+ <=> UDP-N-acetyl-3-(1-carboxyvinyl)-D-glucosamine + NADPH + H+ (R03192, EC 1.3.1.98). Catalysed by UDP-N-acetylmuramate dehydrogenase: murB.

UDP-Glc biosynthesis, Glc => UDP-Glc (module M00549, partly present)
Step 1: alpha-D-Glucose => alpha-D-Glucose 6-phosphate. ATP + alpha-D-Glucose <=> ADP + alpha-D-Glucose 6-phosphate (R01786, EC 2.7.1.2). Catalysed by glucokinase: Ana3638_07970.
Step 2: alpha-D-Glucose 6-phosphate <=> D-Glucose 1-phosphate. D-Glucose 1-phosphate <=> alpha-D-Glucose 6-phosphate (R00959, EC 5.4.2.2). Catalysed by phosphoglucomutase: Ana3638_07155.
Step 3: D-Glucose 1-phosphate <=> UDP-glucose. Reaction R00289. No gene is listed for this step.

Further reactions
- UDP-glucose => UDP-glucuronate. UDP-glucose + H2O + 2 NAD+ <=> UDP-glucuronate + 2 NADH + 2 H+ (R00286, EC 1.1.1.22). Catalysed by UDPglucose 6-dehydrogenase: Ana3638_07880.
- D-Fructose 6-phosphate <=> D-Mannose 6-phosphate. D-Mannose 6-phosphate <=> D-Fructose 6-phosphate (R00772, EC 5.3.1.8). Catalysed by mannose-6-phosphate isomerase: manA (Ana3638_14470).
- D-Glucosamine 6-phosphate => D-Fructose 6-phosphate. D-Glucosamine 6-phosphate + H2O <=> D-Fructose 6-phosphate + Ammonia (R00765, EC 3.5.99.6). Catalysed by glucosamine-6-phosphate deaminase: nagB (Ana3638_14005).
- UDP-N-acetyl-alpha-D-glucosamine <=> UDP-N-acetyl-D-mannosamine (R00420, EC 5.1.3.14). Catalysed by UDP-N-acetylglucosamine 2-epimerase (non-hydrolysing): Ana3638_09975.
- Chitin => N-Acetyl-D-glucosamine. Chitin + H2O <=> N-Acetyl-D-glucosamine + Chitin (R01206, EC 3.2.1.14). Catalysed by chitinase: Ana3638_13590.
- N-Acetyl-D-mannosamine 6-phosphate <=> N-Acetyl-D-glucosamine 6-phosphate. N-Acetyl-D-glucosamine 6-phosphate <=> N-Acetyl-D-mannosamine 6-phosphate (R02087, EC 5.1.3.9). Catalysed by N-acylglucosamine-6-phosphate 2-epimerase: Ana3638_14010.
- N-Acetyl-D-glucosamine 6-phosphate => D-Glucosamine 6-phosphate. N-Acetyl-D-glucosamine 6-phosphate + H2O <=> D-Glucosamine 6-phosphate + Acetate (R02059, EC 3.5.1.25). Catalysed by N-acetylglucosamine-6-phosphate deacetylase: nagA (Ana3638_14000).
- N-Acetyl-D-glucosamine => N-Acetyl-D-glucosamine 6-phosphate. Protein N(pi)-phospho-L-histidine + N-Acetyl-D-glucosamine <=> Protein histidine + N-Acetyl-D-glucosamine 6-phosphate (R05199, EC 2.7.1.193). Catalysed by N-acetylglucosamine PTS system EIICBA or EIICB component: Ana3638_00145.
- Chitin => Chitobiose. Chitin + H2O <=> Chitobiose + Chitin (R02334, EC 3.2.1.14). Catalysed by chitinase: Ana3638_13590.
- Chitobiose => N-Acetyl-D-glucosamine. Chitobiose + H2O <=> 2 N-Acetyl-D-glucosamine (R00022, EC 3.2.1.52). Catalysed by beta-N-acetylhexosaminidase: Ana3638_05295, Ana3638_24065.
- N-Acetylmuramic acid 6-phosphate <=> N-Acetyl-D-glucosamine 6-phosphate. (R)-Lactate + N-Acetyl-D-glucosamine 6-phosphate <=> N-Acetylmuramic acid 6-phosphate + H2O (R08555, EC 4.2.1.126). Catalysed by N-acetylmuramic acid 6-phosphate etherase: murQ (Ana3638_23140).
- alpha-D-Glucose 6-phosphate <=> beta-D-Fructose 6-phosphate (R02740, EC 5.3.1.9). Catalysed by glucose-6-phosphate isomerase: Ana3638_05055.
- alpha-D-Glucose 6-phosphate <=> D-Fructose 6-phosphate (R13199, EC 5.3.1.9). Catalysed by glucose-6-phosphate isomerase: Ana3638_05055.
- D-Glucose 1-phosphate <=> ADP-glucose. ATP + D-Glucose 1-phosphate <=> Diphosphate + ADP-glucose (R00948, EC 2.7.7.27). Catalysed by glucose-1-phosphate adenylyltransferase: Ana3638_06565, glgD (Ana3638_06570), glgD (Ana3638_08145), Ana3638_08150.
- D-Glucose 1-phosphate => dTDP-glucose. dTTP + D-Glucose 1-phosphate <=> Diphosphate + dTDP-glucose (R02328, EC 2.7.7.24). Catalysed by glucose-1-phosphate thymidylyltransferase: rfbA (Ana3638_09490).
- 1,4-beta-D-Xylan => D-Xylose. D-Xylose + 1,4-beta-D-Xylan <=> 1,4-beta-D-Xylan + H2O (R01433, EC 3.2.1.37). Catalysed by xylan 1,4-beta-xylosidase: Ana3638_00070, Ana3638_00270, Ana3638_13040, Ana3638_20255, Ana3638_21535.
- UDP-L-arabinose <=> UDP-L-arabinofuranose (R09009, EC 5.4.99.9). Catalysed by UDP-galactopyranose mutase: glf.
- Arabinan => L-Arabinose. Arabinan + H2O <=> Arabinan + L-Arabinose (R01762, EC 3.2.1.55). Catalysed by alpha-L-arabinofuranosidase: Ana3638_12905, Ana3638_13510, Ana3638_14190, Ana3638_24530.
- D-Fructose => D-Fructose 6-phosphate. ATP + D-Fructose <=> ADP + D-Fructose 6-phosphate (R00760, EC 2.7.1.4). Catalysed by fructokinase: Ana3638_04525.
- D-Glucose => alpha-D-Glucose 6-phosphate. Protein N(pi)-phospho-L-histidine + D-Glucose <=> Protein histidine + alpha-D-Glucose 6-phosphate (R02738, EC 2.7.1.199). Catalysed by glucose PTS system EIICBA or EIICB component: Ana3638_00135.

Compounds on the reference map, across all species
UDP-glucose; D-Glucose; UDP-N-acetyl-alpha-D-glucosamine; UDP-alpha-D-galactose; D-Fructose 6-phosphate; D-Fructose; GDP-mannose; D-Glucose 1-phosphate; CMP-N-acetylneuraminate; N-Acetyl-D-glucosamine; D-Mannose; UDP-glucuronate; D-Xylose; UDP-D-xylose; D-Glucuronate; UDP-N-acetyl-D-galactosamine; D-Arabinose; L-Arabinose; alpha-D-Glucose; N-Acetylneuraminate; D-Mannose 6-phosphate; GDP-L-fucose; D-Glucosamine; D-Galacturonate; D-Glucosamine 6-phosphate; N-Acetyl-D-glucosamine 6-phosphate; GDP-glucose; alpha-D-Galactose 1-phosphate; Chitin; ADP-glucose; CDP-glucose; UDP-D-galacturonate; D-Mannose 1-phosphate; N-Acetyl-D-mannosamine; alpha-D-Glucose 6-phosphate; Pectin; Chitosan; UDP-L-arabinose; GDP-D-mannuronate; alpha-D-Galactose; Ferricytochrome b5; Ferrocytochrome b5; L-Fucose; UDP-N-acetylmuramate; N-Acetyl-D-galactosamine; UDP-N-acetyl-D-mannosamine; CDP-4-dehydro-6-deoxy-D-glucose; GDP-4-dehydro-6-deoxy-D-mannose; UDP-apiose; Chitobiose; CDP-abequose; UDP-L-rhamnose; GDP-L-galactose; 1,4-beta-D-Xylan; Arabinan; N-Acetylmuramate; GDP-6-deoxy-D-talose; L-Fucose 1-phosphate; GDP-6-deoxy-D-mannose; N-Glycoloyl-neuraminate; CDP-3,6-dideoxy-D-glucose; CDP-3,6-dideoxy-D-mannose; CMP-N-glycoloylneuraminate; UDP-alpha-D-galactofuranose; beta-L-Arabinose 1-phosphate; 1-Phospho-alpha-D-galacturonate; UDP-4-dehydro-6-deoxy-D-glucose; N-Acetyl-D-mannosamine 6-phosphate; CDP-4-dehydro-3,6-dideoxy-D-glucose; N-Acetyl-alpha-D-glucosamine 1-phosphate; UDP-N-acetyl-2-amino-2-deoxy-D-glucuronate; UDP-2-acetamido-4-dehydro-2,6-dideoxyglucose; UDP-2-acetamido-4-amino-2,4,6-trideoxy-alpha-D-glucose; UDP-N-acetyl-3-(1-carboxyvinyl)-D-glucosamine; D-Glucuronate 1-phosphate; D-Glucosaminide; alpha-D-Glucosamine 1-phosphate; UDP-N-acetyl-D-mannosaminouronate; N-Acetylneuraminate 9-phosphate; D-Galactosamine 6-phosphate; UDP-6-sulfoquinovose; UDP-N-acetyl-D-galactosaminuronic acid; GDP-L-gulose; UDP-L-Ara4N; UDP-L-Ara4FN; UDP-L-Ara4O; Undecaprenyl phosphate alpha-L-Ara4FN; Undecaprenyl phosphate alpha-L-Ara4N; alpha-D-Arabinopyranose 1-phosphate; N-Acetylmuramic acid 6-phosphate; GDP-D-arabinopyranose; CDP-4-dehydro-3,6-dideoxy-D-glucose epimer; CDP-ascarylose; UDP-4-keto-rhamnose; N-Acetyl-alpha-D-galactosamine 1-phosphate; UDP-L-arabinofuranose; UDP-2,3-diacetamido-2,3-dideoxy-alpha-D-glucuronate; UDP-2,3-diacetamido-2,3-dideoxy-alpha-D-mannuronate; 1,6-Anhydro-N-acetyl-beta-muramate; UDP-2-acetamido-2,6-dideoxy-beta-L-arabino-hexos-4-ulose; UDP-4-amino-4,6-dideoxy-N-acetyl-beta-L-altrosamine; UDP-2,4-bis(acetamido)-2,4,6-trideoxy-beta-L-altropyranose; 2,4-Bis(acetamido)-2,4,6-trideoxy-beta-L-altropyranose; Pseudaminic acid; CMP-pseudaminic acid; UDP-N,N'-diacetylbacillosamine; UDP-2-acetamido-3-amino-2,3-dideoxy-alpha-D-glucuronate; UDP-2-acetamido-2-deoxy-alpha-D-ribo-hex-3-uluronate; N,N'-Diacetyllegionaminate; CMP-N,N'-diacetyllegionaminate; 2,4-Diacetamido-2,4,6-trideoxy-D-mannopyranose; GDP-4-amino-4,6-dideoxy-alpha-D-mannose; GDP-4-acetamido-4,6-dideoxy-alpha-D-mannose; 3-Deoxy-D-glycero-D-galacto-non-2-ulopyranosonate; N-Acetylmuramic acid alpha-1-phosphate; 3-Deoxy-D-glycero-D-galacto-non-2-ulopyranosonate 9-phosphate; CMP-3-deoxy-D-glycero-D-galacto-non-2-ulopyranosonate; alpha-D-Galactosamine 1-phosphate

Modules complete in this genome
- UDP-Gal biosynthesis, Gal => UDP-Gal (M00554)
- UDP-Galf biosynthesis, UDP-Glc => UDP-Galf (M01004)

Related pathways
- Glycolysis / Gluconeogenesis; Pentose and glucuronate interconversions; Fructose and mannose metabolism; Galactose metabolism; Ascorbate and aldarate metabolism; Starch and sucrose metabolism; Polyketide sugar unit biosynthesis; Acarbose and validamycin biosynthesis; Peptidoglycan biosynthesis
